A KEGG organism pathway
Organism: Planococcus versutus (Prokaryotes > Bacteria > Bacilli > Planococcus)
The steps and any description are KEGG's general ones. This genome's genes are matched to them by orthology.

## Genes
I858_000815: protein translocase subunit SecDF [K12257]
I858_007315: preprotein translocase subunit SecE [K03073]
I858_002420: preprotein translocase subunit SecG [K03075]
I858_007095: preprotein translocase subunit SecY [K03076]
I858_000825: preprotein translocase subunit YajC [K03210]
I858_005350: OxaA precursor [K03217]
I858_007830: OxaA precursor [K03217]
I858_012115: preprotein translocase subunit SecA [K03070; EC 7.4.2.8]
I858_013245: signal recognition particle-docking protein FtsY [K03110]
I858_013255: signal recognition particle protein [K03106; EC 3.6.5.4]
I858_005060: Sec-independent protein translocase TatA [K03116]
I858_005825: Sec-independent protein translocase TatA [K03116]
I858_005055: twin arginine-targeting protein translocase TatC [K03118]
I858_005820: twin arginine-targeting protein translocase TatC [K03118]

Name of this pathway: Bacterial secretion system - Planococcus versutus
KEGG pathway pll03070
Class: Environmental Information Processing > Membrane transport

Gram-negative bacteria secrete a wide range of proteins whose functions include biogenesis of organelles, such as pilli and flagella, nutrient acquisition, virulence, and efflux of drugs and other toxins. Six distinct secretion systems have been shown to mediate protein export through the inner and outer membranes of Gram-negative bacteria. These pathways are highly conserved throughout the Gram-negative bacterial species. In Gram-positive bacteria, secreted proteins are commonly translocated across the single membrane by the Sec pathway or the two-arginine (Tat) pathway.
